Fructose and mannose metabolism - Pyricularia oryzae
KEGG pathway mgr00051
Organism: Pyricularia oryzae (Eukaryotes > Fungi > Ascomycetes > Sordariomycetes)
Derived from the reference map by orthology, which does not show that the pathway is active here.
Class: Metabolism > Carbohydrate metabolism

[GDP-Man biosynthesis, Man => GDP-Man (module M01015, complete in this genome)]
(1) D-Mannose => D-Mannose 6-phosphate. ATP + D-Mannose <=> ADP + D-Mannose 6-phosphate (R01326, EC 2.7.1.1). Catalysed by hexokinase: MGG_00623, MGG_03041, MGG_09289.
(2) D-Mannose 6-phosphate <=> D-Mannose 1-phosphate (R01818, EC 5.4.2.8). Catalysed by phosphomannomutase: MGG_01637.
(3) D-Mannose 1-phosphate => GDP-mannose. GTP + D-Mannose 1-phosphate <=> Diphosphate + GDP-mannose (R00885, EC 2.7.7.13). Catalysed by mannose-1-phosphate guanylyltransferase: MGG_01288, MGG_05936.

[Further reactions]
  D-Fructose 6-phosphate <=> D-Mannose 6-phosphate. D-Mannose 6-phosphate <=> D-Fructose 6-phosphate (R00772, EC 5.3.1.8). Catalysed by mannose-6-phosphate isomerase: MGG_10677.
  D-Fructose => D-Fructose 6-phosphate. ATP + D-Fructose <=> ADP + D-Fructose 6-phosphate (R00760, EC 2.7.1.1). Catalysed by hexokinase: MGG_00623, MGG_03041, MGG_09289.
  D-Fructose 6-phosphate => D-Fructose 1,6-bisphosphate. ATP + D-Fructose 6-phosphate <=> ADP + D-Fructose 1,6-bisphosphate (R00756, EC 2.7.1.11). Catalysed by 6-phosphofructokinase 1: MGG_02653.
  D-Fructose 1,6-bisphosphate => D-Fructose 6-phosphate. D-Fructose 1,6-bisphosphate + H2O <=> D-Fructose 6-phosphate + Orthophosphate (R00762, EC 3.1.3.11). Catalysed by fructose-1,6-bisphosphatase I: MGG_08895.
  D-Fructose 1,6-bisphosphate <=> D-Glyceraldehyde 3-phosphate. D-Fructose 1,6-bisphosphate <=> Glycerone phosphate + D-Glyceraldehyde 3-phosphate (R01068, EC 4.1.2.13). Catalysed by fructose-bisphosphate aldolase, class II: MGG_00223, MGG_03096, MGG_13895.
  D-Glyceraldehyde 3-phosphate <=> Glycerone phosphate (R01015, EC 5.3.1.1). Catalysed by triosephosphate isomerase (TIM): MGG_03094, MGG_08905.
  D-Fructose 6-phosphate => beta-D-Fructose 2,6-bisphosphate. ATP + D-Fructose 6-phosphate <=> ADP + beta-D-Fructose 2,6-bisphosphate (R13202, EC 2.7.1.105). Catalysed by 6-phosphofructo-2-kinase: MGG_08582.
  beta-D-Fructose 2,6-bisphosphate => D-Fructose 6-phosphate. beta-D-Fructose 2,6-bisphosphate + H2O <=> D-Fructose 6-phosphate + Orthophosphate (R00763, EC 3.1.3.46). Catalysed by 6-phosphofructo-2-kinase / fructose-2,6-biphosphatase 2: MGG_06524; 6-phosphofructo-2-kinase / fructose-2,6-biphosphatase 4: MGG_08636.
  D-Fructose => D-Fructose 1-phosphate. ATP + D-Fructose <=> ADP + D-Fructose 1-phosphate (R00866, EC 2.7.1.3). Catalysed by ketohexokinase: MGG_15061.
  D-Fructose 1-phosphate <=> Glycerone phosphate + D-Glyceraldehyde (R02568, EC 4.1.2.13). Catalysed by fructose-bisphosphate aldolase, class II: MGG_00223, MGG_03096, MGG_13895.
  D-Glyceraldehyde => D-Glyceraldehyde 3-phosphate. ATP + D-Glyceraldehyde <=> ADP + D-Glyceraldehyde 3-phosphate (R01059, EC 2.7.1.28). Catalysed by triose/dihydroxyacetone kinase / FAD-AMP lyase (cyclizing): MGG_03095, MGG_04014.
  1,4-beta-D-Mannan => D-Mannose. 1,4-beta-D-Mannan + (n-1) H2O <=> n D-Mannose (R01332, EC 3.2.1.78). Catalysed by mannan endo-1,4-beta-mannosidase: MGG_05844, MGG_11999.
  L-Rhamnofuranose => L-Rhamnono-1,4-lactone. L-Rhamnofuranose + NAD+ <=> L-Rhamnono-1,4-lactone + NADH + H+ (R03942, EC 1.1.1.173). Catalysed by L-rhamnose 1-dehydrogenase: MGG_08318.
  L-Rhamnono-1,4-lactone => L-Rhamnonate. L-Rhamnono-1,4-lactone + H2O <=> L-Rhamnonate (R03772, EC 3.1.1.65). Catalysed by L-rhamnono-1,4-lactonase: MGG_08206.
  L-Rhamnonate => 2-Dehydro-3-deoxy-L-rhamnonate. L-Rhamnonate <=> 2-Dehydro-3-deoxy-L-rhamnonate + H2O (R03774, EC 4.2.1.90). Catalysed by L-rhamnonate dehydratase: MGG_08317.
  2-Dehydro-3-deoxy-L-rhamnonate => (S)-Lactaldehyde. 2-Dehydro-3-deoxy-L-rhamnonate <=> (S)-Lactaldehyde + Pyruvate (R02261, EC 4.1.2.53). Catalysed by 2-keto-3-deoxy-L-rhamnonate aldolase: MGG_00956.
  D-Sorbitol <=> D-Fructose. D-Sorbitol + NAD+ <=> D-Fructose + NADH + H+ (R00875, EC 1.1.1.14). Catalysed by L-iditol 2-dehydrogenase: MGG_16969.
  D-Allose 6-phosphate <=> D-Allulose 6-phosphate (R09030, EC 5.3.1.6). Catalysed by ribose 5-phosphate isomerase B: MGG_07884.
  L-Sorbose => D-Sorbitol. D-Sorbitol + NADP+ <=> L-Sorbose + NADPH + H+ (R07346, EC 1.1.1.289). Catalysed by sorbose reductase: MGG_07455.
  L-Rhamnose => L-Rhamnono-1,4-lactone. L-Rhamnose + NADP+ <=> L-Rhamnono-1,4-lactone + NADPH + H+ (R10788, EC 1.1.1.377, 1.1.1.378). Catalysed by L-rhamnose 1-dehydrogenase: MGG_08318.
  L-Rhamnose => L-Rhamnono-1,4-lactone. L-Rhamnose + NAD+ <=> L-Rhamnono-1,4-lactone + NADH + H+ (R10995, EC 1.1.1.378). Catalysed by L-rhamnose 1-dehydrogenase: MGG_08318.
  D-Mannitol 1-phosphate <=> D-Fructose 6-phosphate. D-Mannitol 1-phosphate + NAD+ <=> D-Fructose 6-phosphate + NADH + H+ (R00758, EC 1.1.1.17). Catalysed by mannitol-1-phosphate 5-dehydrogenase: MGG_10503.
  Mannitol <=> D-Fructose. Mannitol + NAD+ <=> D-Fructose + NADH + H+ (R00868, EC 1.1.1.67). Catalysed by mannitol 2-dehydrogenase: MGG_10334.

[Compounds on the reference map, across all species]
D-Fructose 6-phosphate; D-Fructose; GDP-mannose; Glycerone phosphate; D-Glyceraldehyde 3-phosphate; D-Mannose; (S)-Lactate; L-Sorbose; alpha-D-Glucose; D-Mannose 6-phosphate; GDP-L-fucose; D-Fructose 1,6-bisphosphate; Mannitol; (S)-Lactaldehyde; Mannan; L-Rhamnose; D-Glyceraldehyde; D-Mannose 1-phosphate; D-Mannitol 1-phosphate; beta-D-Fructose 2,6-bisphosphate; D-Sorbitol; L-Rhamnulose; GDP-D-mannuronate; L-Fucose; D-Fructose 1-phosphate; Sorbitol 6-phosphate; L-Fuculose 1-phosphate; L-Rhamnulose 1-phosphate; GDP-4-dehydro-6-deoxy-D-mannose; Fructan; D-Allose; L-Fuconate; L-Fuculose; (Alginate)n; L-Rhamnonate; L-Rhamnofuranose; 1,4-beta-D-Mannan; Sorbose 1-phosphate; D-Allose 6-phosphate; GDP-6-deoxy-D-talose; L-Fucose 1-phosphate; L-Rhamnono-1,4-lactone; GDP-6-deoxy-D-mannose; beta-D-Fructose 2-phosphate; 2-Dehydro-3-deoxy-L-fuconate; 2-Dehydro-3-deoxy-L-rhamnonate; (beta-D-Mannuronate)n; Oligouronide with 4-deoxy-alpha-L-erythro-hex-4-enopyranuronosyl group; ADP-mannose; 2-(alpha-D-Mannosyl)-3-phosphoglycerate; 2-O-(alpha-D-Mannosyl)-D-glycerate; L-Fucono-1,5-lactone; D-Allulose 6-phosphate; 2,4-Diketo-3-deoxy-L-fuconate; beta-L-Fucopyranose

[Modules complete in this genome]
  GDP-Man biosynthesis, Man => GDP-Man (M01015)
  GDP-Man biosynthesis, Fru-6P => GDP-Man (M01000)

[Related pathways]
  Glycolysis / Gluconeogenesis; Galactose metabolism; Ascorbate and aldarate metabolism; N-Glycan biosynthesis; Amino sugar and nucleotide sugar metabolism; Pyruvate metabolism
